Cholesterol metabolism in Bifidobacterium animalis ERR2221385
Subsystem of AGORA2 Bifidobacterium animalis ERR2221385, a genome-scale metabolic model of Bifidobacterium animalis ERR2221385, version 2.01. It holds 3 reactions and 1 gene.

- Dimethylallyl diphosphate + Isopentenyl diphosphate => Geranyl diphosphate + Diphosphate in the cytosol. Dimethylallyltranstransferase (EC 2.5.1.1), encoded by unknown genes and ERR2221385.contigs.RAST.CDS.1071 and unknown gene. Rhea 22411; KEGG R01658; MetaNetX MNXR97512.
- Geranyl diphosphate + Isopentenyl diphosphate => Farnesyl diphosphate + Diphosphate in the cytosol. Geranyltranstransferase (EC 2.5.1.10), encoded by unknown gene and ERR2221385.contigs.RAST.CDS.1071 and unknown genes. Rhea 19364; KEGG R02003; MetaNetX MNXR99634.
- Farnesyl diphosphate + Isopentenyl diphosphate => 2-trans,6-trans,10-trans-geranylgeranyl diphosphate(3-) + Diphosphate in the cytosol. Farnesyltranstransferase (EC 2.5.1.29), encoded by ERR2221385.contigs.RAST.CDS.1071. MetaNetX MNXR55435.